Reactions with no subsystem in Staphylococcus succinus subsp casei DSM 15096
Subsystem of AGORA2 Staphylococcus succinus subsp casei DSM 15096, a genome-scale metabolic model of Staphylococcus succinus subsp casei DSM 15096, version 2.01. It holds 12 reactions and 25 genes.

1. ATP synthase (four protons for one ATP), EC 3.6.3.14
   ADP [cytosol] + 4 H+ [extracellular space] + phosphate [cytosol] → ATP [cytosol] + H2O [cytosol] + 3 H+ [cytosol]
   Genes: unknown gene and CD110_RS01470 and unknown gene and CD110_RS01455 and CD110_RS01460 and CD110_RS01450 and CD110_RS01430 and CD110_RS01465 and unknown gene
   MetaNetX MNXR81785

2. cytochrome oxidase bd (ubiquinol-8: 2 protons), EC 1.10.3.14
   2 H+ [cytosol] + 0.5 O2 [cytosol] + Ubiquinol-8 [cytosol] → H2O [cytosol] + 2 H+ [extracellular space] + Ubiquinone-8 [cytosol]
   Genes: (CD110_RS06480 and CD110_RS06475) or (unknown gene and CD110_RS11830 and unknown genes or (CD110_RS13360 and CD110_RS06355 and CD110_RS13355 and CD110_RS06345 and CD110_RS06350 and CD110_RS06360)
   MetaNetX MNXR55178

3. hydrogenase (ubiquinone-8: 2 protons), EC 1.12.99.6
   Hydrogen [cytosol] + 2 H+ [cytosol] + Ubiquinone-8 [cytosol] → 2 H+ [extracellular space] + Ubiquinol-8 [cytosol]
   Genes: unknown genes and CD110_RS06475 and unknown genes
   MetaNetX MNXR69266

4. NADH dehydrogenase (ubiquinone-8 ), EC 1.6.5.3
   H+ + NADH + Ubiquinone-8 → NAD+ + Ubiquinol-8  (cytosol)
   Genes: (CD110_RS04820 or CD110_RS04835 or CD110_RS01965) or CD110_RS10520
   MetaNetX MNXR83430

5. NADH dehydrogenase (demethylmenaquinone-8 & 0 protons), EC 1.6.5.3
   2-Demethylmenaquinone 8 + H+ + NADH → 2-Demethylmenaquinol 8 + NAD+  (cytosol)
   Genes: (CD110_RS04835 or CD110_RS04820 or CD110_RS01965) or CD110_RS10520
   MetaNetX MNXR26765

6. Nitrate reductase (Ubiquinol-8), EC 1.7.99.4
   2 H+ [cytosol] + Nitrate [cytosol] + Ubiquinol-8 [cytosol] → H2O [cytosol] + 2 H+ [extracellular space] + Nitrite [cytosol] + Ubiquinone-8 [cytosol]
   Genes: CD110_RS05310 and CD110_RS05315 and CD110_RS05300 and CD110_RS05305
   MetaNetX MNXR55771

7. nitrite Reductase (NADH), EC 1.7.1.15
   5 H+ + 3 NADH + Nitrite → 2 H2O + 3 NAD+ + Ammonium  (cytosol)
   Genes: unknown gene and CD110_RS05330 and CD110_RS05325
   MetaNetX MNXR83471

8. Nitrite reductase (NADP), EC 1.7.1.4
   5 H+ + 3 NADPH + Nitrite → 2 H2O + 3 NADP+ + Ammonium  (cytosol)
   Genes: CD110_RS05330 or CD110_RS05325
   MetaNetX MNXR83472

9. cytochrome oxidase bd (menaquinol-8: 2 protons), EC 1.10.3.12
   2 H+ [cytosol] + Menaquinol 8 [cytosol] + 0.5 O2 [cytosol] → H2O [cytosol] + 2 H+ [extracellular space] + Menaquinone 8 [cytosol]
   Genes: CD110_RS06475 or CD110_RS06480 or CD110_RS11830
   MetaNetX MNXR68616

10. NADH dehydrogenase (menaquinone-8 & 0 protons), EC 1.6.5.3
   H+ + Menaquinone 8 + NADH → Menaquinol 8 + NAD+  (cytosol)
   Genes: (CD110_RS01965 or CD110_RS04835 or CD110_RS04820) or CD110_RS10520
   MetaNetX MNXR83428

11. Nitrate reductase (Menaquinol-8), EC 1.7.99.4
   2 H+ [cytosol] + Menaquinol 8 [cytosol] + Nitrate [cytosol] → H2O [cytosol] + 2 H+ [extracellular space] + Menaquinone 8 [cytosol] + Nitrite [cytosol]
   Genes: CD110_RS05330 or (CD110_RS05305 and CD110_RS05300 and CD110_RS05315 and CD110_RS05310)
   MetaNetX MNXR69545

12. bio1
   0.0079397 10-Formyltetrahydrofolate + 0.0079397 2-Demethylmenaquinone 8 + 0.0079397 5-Methyltetrahydrofolate + 0.0079397 acyl carrier protein + 0.0018061 Peptidoglycan polymer (n subunits) + 0.0079397 Adenosylcobalamin + 0.0018061 Anteisoheptadecanoyllipoteichoic acid (n=24), linked, unsubstituted + 0.0018061 Anteisoheptadecanoyllipoteichoic acid (n=24), linked, N-acetyl-D-glucosamine + 0.0018061 Anteisoheptadecanoyllipoteichoic acid (n=24), linked, D-alanine substituted + 0.0018061 Anteisoheptadecanoyllipoteichoic acid (n=24), linked, glucose substituted + 0.26756 L-alanine + 0.0079397 S-Adenosyl-L-methionine + 0.1934 L-arginine + 0.14833 L-asparagine + 0.14833 L-aspartate + 41.2914 ATP + 0.0079397 calcium(2+) + 0.0079397 Chloride + 0.0085871 cardiolipin (tetraoctadecanoyl, n-C18:0) + 0.0085871 cardiolipin (14-methyl-hexadecanoyl, anteiso-C17) + 0.0085871 cardiolipin (15-methyl-hexadecanoyl, iso-C17) + 0.0079397 CoA + 0.0079397 Co2+ + 0.026124 CTP + 0.0079397 Cu2+ + 0.056954 L-cysteine + 0.018008 dATP + 0.0088698 dCTP + 0.0088698 dGTP + DNA replication + 0.018008 dTTP + 0.0079397 FAD + 0.0079397 Fe2+ + 0.0079397 Fe3+ + 0.261 L-glutamine + 0.261 L-glutamate + 0.40933 Glycine + 0.0018061 glycerol teichoic acid (n=45), linked, unsubstituted + 0.0018061 glycerol teichoic acid (n=45), linked, D-ala substituted + 0.0018061 glycerol teichoic acid (n=45), linked, glucose substituted + 0.0079397 Reduced glutathione + 0.042403 GTP + 41.257 H+ + 0.081948 L-histidine + 0.0018061 Isoheptadecanoyllipoteichoic acid (n=24), linked, unsubstituted + 0.0018061 Isoheptadecanoyllipoteichoic acid (n=24), linked, N-acetyl-D-glucosamine + 0.0018061 Isoheptadecanoyllipoteichoic acid (n=24), linked, D-alanine substituted + 0.0018061 Isoheptadecanoyllipoteichoic acid (n=24), linked, glucose substituted + 0.27043 L-isoleucine + 0.0079397 potassium + 0.34746 L-leucine + 0.3237 L-lysine + 0.1135 L-methionine + 0.0079397 magnesium + 0.0079397 Mn2+ + 0.0079397 Menaquinone 8 + 0.0079397 NAD+ + 0.0079397 NADP+ + 0.0085871 phosphatidylethanolamine (dioctadecanoyl, n-C18:0) + 0.0085871 Phosphatidylethanolamine (14-methyl-hexadecanoyl, anteiso-C17) + 0.0085871 Phosphatidylethanolamine (15-methyl-hexadecanoyl, iso-C17) + 0.0085871 Phosphatidylglycerol (dioctadecanoyl, n-C18:0) + 0.0085871 Phosphatidylglycerol (14-methyl-hexadecanoyl, anteiso-C17) + 0.0085871 Phosphatidylglycerol (15-methyl-hexadecanoyl, iso-C17) + 0.17619 L-phenylalanine + 0.0079397 Protoheme + 0.16103 L-proline + Protein biosynthesis + 0.0079397 Putrescine + 0.0079397 Pyridoxal 5-phosphate + 0.0079397 Ubiquinone-8 + 0.0079397 Riboflavin + RNA transcription + 0.21675 L-serine + 0.0079397 Siroheme + 0.0079397 sulfate + 0.0079397 Spermidine + 0.0018061 Stearoyllipoteichoic acid (n=24), linked, unsubstituted + 0.0018061 Stearoyllipoteichoic acid (n=24), linked, N-acetyl-D-glucosamine + 0.0018061 Stearoyllipoteichoic acid (n=24), linked, D-alanine substituted + 0.0018061 Stearoyllipoteichoic acid (n=24), linked, glucose substituted + 0.0018061 minor teichoic acid (acetylgalactosamine glucose phosphate, n=30) + 0.0079397 5,6,7,8-Tetrahydrofolate + 0.0079397 Thiamine diphosphate + 0.18684 L-threonine + 0.054496 L-tryptophan + 0.11104 L-tyrosine + 0.0018061 Undecaprenyl diphosphate + 0.028225 UTP + 0.30772 L-valine + 0.0079397 Zinc → 0.0072242 Peptidoglycan polymer (n-1 subunits) + 41.257 ADP + 0.0079397 apoprotein + Produced biomass + 0.0079397 Cobinamide + 0.0079397 5,6-Dimethylbenzimidazole + 45.354 H2O + 41.2491 phosphate + 0.1849 Diphosphate  (cytosol)